# Solute transport > primary active transport > V-type ATPase complex > peripheral V1 subcomplex > subunit E

Organism: Glycine max
Source: MapMan bin assignment (PLAZA 5.0)

Genes assigned to this bin (7):
LOC100499818 LOC100791813 LOC100500452 LOC100795235 LOC111064655 LOC100779392 LOC106794127

Identifier: 24.1.1.2.5
Parent bin: Solute transport > primary active transport > V-type ATPase complex > peripheral V1 subcomplex
